Organism: Caenorhabditis elegans

Inferred computationally, by protein orthology, from the curated human pathway; names of forms and residue numbers follow that pathway's proteins.

Steps in order:

Step 1. BRAF autophosphorylates downstream of RAP1 and NGF
Inputs: 2 ATP [cytosol] + RAP1:GTP:B-Raf complex [endosome membrane]
Outputs: 2 ADP [cytosol] + RAP1:GTP:activated BRAF dimer [endosome membrane]
Catalysed by: RAP1:GTP:B-Raf complex [endosome membrane], protein serine/threonine kinase activity (active unit: BRAF dimer complex) (EC 2.7.11.-)
Where:
  RAP1:GTP:B-Raf complex = complex of BRAF dimer complex, GTP, RAP1A (rap-1)
  BRAF dimer complex = complex of 2 B-Raf complex
  B-Raf complex = complex of Homologues of YWHAB, 2 Zn2+, p-S446,S729-BRAF (lin-45)
  Homologues of YWHAB = any of par-5, ftt-2
  p-S446,S729-BRAF (lin-45): with O-phospho-L-serine at 446, O-phospho-L-serine at 729
  RAP1:GTP:activated BRAF dimer = complex of RAP1:GTP, 2 p-S445,T599,T602,S729 B-Raf complex
  RAP1:GTP = complex of GTP, RAP1A (rap-1)
  p-S445,T599,T602,S729 B-Raf complex = complex of Homologues of YWHAB, 2 Zn2+, p-S446,T599,S602,S729 BRAF (lin-45)
  p-S446,T599,S602,S729 BRAF (lin-45): with O-phospho-L-serine at 446, O-phospho-L-serine at 729, O-phospho-L-threonine at 599, O-phospho-L-serine at 602
PMID: 21779496, 11278445
Leads to: step 2, step 3

Step 2. Activated BRAF recruits MAP2Ks and MAPKs to the endosome
Inputs: MAPKs [cytosol] + MAP2K homo/heterodimers [cytosol] + RAP1:GTP:activated BRAF dimer [endosome membrane]
Outputs: RAP1:GTP:activated BRAF dimer:MAPK2K:MAPK complex [endosome membrane]
Where:
  MAPKs = any of MAPK1 (mpk-1), MAPK3 (mpk-1)
  MAP2K homo/heterodimers = any of MAP2K1 dimer, MAP2K1:MAPK2K2 heterodimer, MAP2K2 dimer
  MAP2K1 dimer = complex of 2 MAP2K1 (mek-2)
  MAP2K1:MAPK2K2 heterodimer = complex of Homologues of MAP2K2, MAP2K1 (mek-2)
  Homologues of MAP2K2 = any of MAP2K2 (mek-2), MAP2K2 (mek-5)
  MAP2K2 dimer = complex of 2 Homologues of MAP2K2
  RAP1:GTP:activated BRAF dimer:MAPK2K:MAPK complex = complex of MAPKs, MAP2K homo/heterodimers, RAP1:GTP:activated BRAF dimer
PMID: 27503831, 16939974, 9560161
Leads to: step 3

Step 3. Activated BRAF phosphorylates MAP2K dimers downstream of RAP1 and NGF
Inputs: 4 ATP [cytosol] + RAP1:GTP:activated BRAF dimer:MAPK2K:MAPK complex [endosome membrane]
Outputs: RAP1:GTP:activated BRAF dimer:p-2S MAPK2K:MAPK complex [endosome membrane] + 4 ADP [cytosol]
Catalysed by: RAP1:GTP:activated BRAF dimer:MAPK2K:MAPK complex [endosome membrane], protein serine/threonine kinase activity (active unit: BRAF dimer complex) (EC 2.7.11.-)
Where:
  RAP1:GTP:activated BRAF dimer:p-2S MAPK2K:MAPK complex = complex of p-2S MAP2K homo/heterodimers, MAPKs, RAP1:GTP:activated BRAF dimer
  p-2S MAP2K homo/heterodimers = any of p-2S MAP2K1:p-2S MAPK2K2 heterodimer, p-S218,S222 MAP2K1 dimer, p-S222,S226 MAP2K2 dimer
  p-2S MAP2K1:p-2S MAPK2K2 heterodimer = complex of Homologues of p-S222,S226-MAP2K2, p-S218,S222-MAP2K1 (mek-2)
  Homologues of p-S222,S226-MAP2K2 = any of p-S222,S226-MAP2K2 (mek-2), p-S222,S226-MAP2K2 (mek-5)
  p-S222,S226-MAP2K2 (mek-2): with O-phospho-L-serine at 222, O-phospho-L-serine at 226
  p-S222,S226-MAP2K2 (mek-5): with O-phospho-L-serine at 222, O-phospho-L-serine at 226
  p-S218,S222-MAP2K1 (mek-2): with O-phospho-L-serine at 218, O-phospho-L-serine at 222
  p-S218,S222 MAP2K1 dimer = complex of 2 p-S218,S222-MAP2K1 (mek-2)
  p-S222,S226 MAP2K2 dimer = complex of 2 Homologues of p-S222,S226-MAP2K2
PMID: 16939974, 12676795, 9560161, 11278445
Leads to: step 4

Step 4. MAP2Ks phosphorylate MAPKs downstream of BRAF and NGF
Inputs: RAP1:GTP:activated BRAF dimer:p-2S MAPK2K:MAPK complex [endosome membrane] + 4 ATP [cytosol]
Outputs: 4 ADP [cytosol] + RAP1:GTP:activated BRAF dimer:p-2S MAPK2K:p-T,Y MAPK complex [endosome membrane]
Catalysed by: RAP1:GTP:activated BRAF dimer:p-2S MAPK2K:MAPK complex [endosome membrane], protein serine/threonine kinase activity (active unit: MAP2K homo/heterodimers) (EC 2.7.11.-)
Where:
  RAP1:GTP:activated BRAF dimer:p-2S MAPK2K:p-T,Y MAPK complex = complex of p-2S MAP2K homo/heterodimers, p-T,Y MAPKs, RAP1:GTP:activated BRAF dimer
  p-T,Y MAPKs = any of p-T202,Y204-MAPK3 (mpk-1), p-T185,Y187-MAPK1 (mpk-1)
  p-T202,Y204-MAPK3 (mpk-1): with O-phospho-L-threonine at 202, O4'-phospho-L-tyrosine at 204
  p-T185,Y187-MAPK1 (mpk-1): with O-phospho-L-threonine at 185, O4'-phospho-L-tyrosine at 187
PMID: 11466412, 16939974, 12676795, 11278445
Leads to: step 5

Step 5. Dissociation of phosphorylated MAP2Ks and MAPKs
Inputs: RAP1:GTP:activated BRAF dimer:p-2S MAPK2K:p-T,Y MAPK complex [endosome membrane]
Outputs: p-2S MAP2K homo/heterodimers [cytosol] + p-T,Y MAPKs [cytosol] + RAP1:GTP:activated BRAF dimer [endosome membrane]
PMID: 12040181, 25468936, 8387505
Leads to: step 6

Step 6. p-T,Y MAPKs dimerize
Inputs: 2 p-T,Y MAPKs
Outputs: p-ERK dimer
Takes place in: cytosol
Where:
  p-ERK dimer = any of p-T202, Y204 MAPK3 dimer, p-T185,Y187 MAPK1 dimer
  p-T202, Y204 MAPK3 dimer = complex of 2 p-T202,Y204-MAPK3 (mpk-1)
  p-T185,Y187 MAPK1 dimer = complex of 2 p-T185,Y187-MAPK1 (mpk-1)
PMID: 1545823, 9604935, 8394845, 15546878, 18775330, 19920141, 19279408, 22569528
Follows, from another pathway: Dissociation of RAS:RAF complex; Dissociation of p-T,Y-MAPK3:MAP2K1; Dissociation of p-T,Y-MAPK1:p-S,T-MAP2K2
Leads to: step 7
Leads on, in another pathway, to: Activated ERK1/2 threonine-phosphorylates FGFR2-associated FRS2; Activated ERK1/2 threonine-phosphorylates FGFR3-associated FRS2; Phosphorylated MAPKs translocate into the nucleus; Activated ERK1/2 threonine-phosphorylates FGFR1-associated FRS2; Activated ERK1/2 threonine-phosphorylates FGFR4-associated FRS2; PTPN7 binds p-T,Y-MAPK; Cytosolic DUSPs dephosphorylate MAPKs

Step 7. p-T,Y MAPK dimers translocate to nucleus
Inputs: p-ERK dimer [cytosol]
Outputs: p-T,Y MAPK dimers [nucleoplasm]
Where:
  p-T,Y MAPK dimers = any of p-T202, Y204 MAPK3 dimer, p-Y185,Y187 MAPK1 dimer
  p-Y185,Y187 MAPK1 dimer = complex of 2 p-T185,Y187-MAPK1 (mpk-1)
PMID: 22065583, 28076410, 25468936, 19279408, 22569528
Leads on, in another pathway, to: ERKs are inactivated by dual-specific phosphatases (DUSPs); ERK1/2 phosphorylates MSK1; ERK1/2/5 activate RSK1/2/3

Members (7): ftt-2, lin-45, mek-2, mek-5, mpk-1, par-5, rap-1

Pathway: Frs2-mediated activation
Reactome R-CEL-170968; GO: MAPK cascade (GO:0000165)

Part of: Prolonged ERK activation events

PMID: 9069267